# Timm23
Organism: Mus musculus (translated from human by orthology)
Evidence: text mining, prediction, high-throughput screens or automatic expansion of pathway diagrams; not curated as such by hand
Identifier: Q9CXU4

Text-mined or predicted regulation:
Transcription factors without a cited paper, each regulates transcription of Timm23: Fos, Hnf4a [PAZAR, DoRothEA confidence D]